One subsystem of EMBL GEMs Rosenbergiella nectarea 8N4, a genome-scale metabolic model of Rosenbergiella nectarea 8N4: 3 reactions and 2 genes.
The model file names no subsystems; reactions are grouped by the subsystem or pathway that their identifiers have in BiGG, VMH, KEGG or MetaCyc, so a group may be only a fragment of its pathway.

1. ITP:cytidine 5'-phosphotransferase, EC 2.7.1.48
   Cytidine + ITP => CMP + H+ + IDP  (cytosol)
   Genes: WP_092670956.1

2. Nucleoside-triphosphatase (UTP), EC 3.6.1.5
   H2O + UTP => H+ + Phosphate + UDP  (cytosol)
   Genes: WP_092671390.1

3. Uridine kinase (ITP:Uridine), EC 2.7.1.48
   ITP + Uridine => H+ + IDP + UMP  (cytosol)
   Genes: WP_092670956.1

Subsystem: Pyrimidine metabolism